Organism: Actinopolymorpha singaporensis DSM 22024, genome GCF_900104745.1 (Actinomycetota); 7 of 8 orthologous groups of one pathway present.

- CysN, Sulfate adenylyltransferase large subunit (COG2895; EC 2.7.7.4): BLU27_RS06840 (WP_092651662.1, 416 aa)
  sulfate + ATP + H(+) = adenosine 5'-phosphosulfate + diphosphate
- CysC, Adenylylsulfate kinase (COG0529; EC 2.7.1.25): BLU27_RS02420 (WP_092650150.1, 430 aa), BLU27_RS04930 (WP_092657183.1, 185 aa)
  adenosine 5'-phosphosulfate + ATP = 3'-phosphoadenylyl sulfate + ADP + H(+)
- CysH, Phosphoadenylyl sulfate (PAPS) reductase (COG0175; EC 1.8.4.8): BLU27_RS06835 (WP_092651660.1, 301 aa), BLU27_RS19745 (WP_092655155.1, 238 aa)
  [thioredoxin]-disulfide + sulfite + adenosine 3',5'-bisphosphate + 2 H(+) = [thioredoxin]-dithiol + 3'-phosphoadenylyl sulfate
- CysJ, Sulfite reductase alpha subunit (flavoprotein) (COG0369; EC 1.8.1.2): BLU27_RS01180 (WP_092656982.1, 1072 aa)
  hydrogen sulfide + 3 NADP(+) + 3 H2O = sulfite + 3 NADPH + 4 H(+)
- CysI, Sulfite reductase beta subunit (hemoprotein) (COG0155; EC 1.8.1.2): BLU27_RS19750 (WP_092655156.1, 569 aa)
  hydrogen sulfide + 3 NADP(+) + 3 H2O = sulfite + 3 NADPH + 4 H(+)
- CysE, Serine acetyltransferase (COG1045; EC 2.3.1.30): BLU27_RS18355 (WP_092654897.1, 217 aa)
  L-serine + acetyl-CoA = O-acetyl-L-serine + CoA
- CysK, Cysteine synthase (COG0031; EC 2.5.1.47): BLU27_RS10420 (WP_092657517.1, 358 aa), BLU27_RS15220 (WP_092654365.1, 315 aa), BLU27_RS28540 (WP_092656908.1, 456 aa)
  O-acetyl-L-serine + hydrogen sulfide = L-cysteine + acetate
Not found in this genome: MET3 (COG2046)

Pathway or system: Cysteine biosynthesis.
